Acetyl-CoA biosynthesis in Mycoplasma miroungigenitalium

Class: Metabolic intermediate biosynthesis. Proteins placed by automatic annotation (unreviewed entries).

Sub-pathway: acetyl-CoA from acetate
Step 1 of 2: acetate kinase (EC 2.7.2.1). Genes: ackA (HLA87_00205, A0A6M4JAW6), ackA (HLA87_02030, A0A6M4JBU6)
  acetate + ATP = acetyl phosphate + ADP [RHEA:11352]
